Organism: Oryza sativa Indica Group. Proteins placed by automatic annotation (unreviewed entries).

Member: 3-hydroxyisobutyrate dehydrogenase (EC 1.1.1.31). Genes: OsI_24154 (B8B1F8)
  3-hydroxy-2-methylpropanoate + NAD(+) = 2-methyl-3-oxopropanoate + NADH + H(+) [RHEA:17681]

Pathway: L-valine degradation (amino-acid degradation) in Oryza sativa Indica Group.
